EMBL GEMs Corynebacterium nuruki S6 4: Cell Envelope Biosynthesis
Organism: Corynebacterium nuruki S6 4
49 reactions and 31 genes.
The model file names no subsystems; reactions are grouped by the subsystem or pathway that their identifiers have in BiGG, VMH, KEGG or MetaCyc, so a group may be only a fragment of its pathway.

1. D-alanine-D-alanine ligase (reversible) (ALAALAr), EC 6.3.2.4
   2 D-Alanine + ATP <=> ADP + D-Alanyl-D-alanine + H+ + Phosphate  (cytosol)
   Genes: WP_010119073.1

2. UDP-N-acetylmuramoyl-L-alanyl-D-glutamyl-meso-2,6-diaminopimeloyl-D-alanyl-D-alanine synthetase (UGMDDS), EC 6.3.2.10
   D-Alanyl-D-alanine + ATP + UDP-N-acetylmuramoyl-L-alanyl-D-gamma-glutamyl-meso-2,6-diaminopimelate => ADP + H+ + Phosphate + UDP-N-acetylmuramoyl-L-alanyl-D-glutamyl-meso-2,6-diaminopimeloyl-D-alanyl-D-alanine  (cytosol)
   Genes: WP_010122249.1

3. Phospho-N-acetylmuramoyl-pentapeptide-transferase (meso-2,6-diaminopimelate) (PAPPT3), EC 2.7.8.13
   Undecaprenyl phosphate + UDP-N-acetylmuramoyl-L-alanyl-D-glutamyl-meso-2,6-diaminopimeloyl-D-alanyl-D-alanine => Undecaprenyl-diphospho-N-acetylmuramoyl-L-alanyl-D-glutamyl-meso-2,6-diaminopimeloyl-D-alanyl-D-alanine + UMP  (cytosol)
   Genes: WP_010122247.1

4. UDP-N-acetylglucosamine-N-acetylmuramyl-(pentapeptide)pyrophosphoryl-undecaprenol N-acetylglucosamine transferase (UAGPT3), EC 2.4.1.227
   UDP-N-acetyl-D-glucosamine + Undecaprenyl-diphospho-N-acetylmuramoyl-L-alanyl-D-glutamyl-meso-2,6-diaminopimeloyl-D-alanyl-D-alanine => H+ + Undecaprenyl-diphospho-N-acetylmuramoyl-(N-acetylglucosamine)-L-ala-D-glu-meso-2,6-diaminopimeloyl-D-ala-D-ala + UDP  (cytosol)
   Genes: WP_010122241.1

5. Fatty-acid-CoA ligase (decanoate transport via vectoral Co-A coupling) (FACOAL100t2pp)
   ATP [cytosol] + Coenzyme A [cytosol] + Decanoate (n-C10:0) [periplasm] + H+ [periplasm] => AMP [cytosol] + Decanoyl-CoA (n-C10:0CoA) [cytosol] + H+ [cytosol] + Diphosphate [cytosol]
   Genes: WP_010119562.1 or WP_010120362.1 or WP_010121333.1 or WP_010121909.1 or WP_010122478.1

6. Fatty-acid-CoA ligase (dodecanoate transport via vectoral Co-A coupling) (FACOAL120t2pp)
   ATP [cytosol] + Coenzyme A [cytosol] + Dodecanoate (n-C12:0) [periplasm] + H+ [periplasm] => AMP [cytosol] + Dodecanoyl-CoA (n-C12:0CoA) [cytosol] + H+ [cytosol] + Diphosphate [cytosol]
   Genes: WP_010119562.1 or WP_010120362.1 or WP_010121333.1 or WP_010121909.1 or WP_010122478.1

7. Fatty-acid-CoA thioesterase (dodecanoate) (FACOAE120), EC 3.1.2.2
   Dodecanoyl-CoA (n-C12:0CoA) + H2O => Coenzyme A + Dodecanoate (n-C12:0) + H+  (cytosol)

8. Fatty-acid-CoA ligase (tetradecanoate transport via vectoral Co-A coupling) (FACOAL140t2pp)
   ATP [cytosol] + Coenzyme A [cytosol] + H+ [periplasm] + Tetradecanoate (n-C14:0) [periplasm] => AMP [cytosol] + H+ [cytosol] + Diphosphate [cytosol] + Tetradecanoyl-CoA (n-C14:0CoA) [cytosol]
   Genes: WP_010119562.1 or WP_010120362.1 or WP_010121333.1 or WP_010121909.1 or WP_010122478.1

9. Fatty-acid-CoA thioesterase (tetradecanoate) (FACOAE140), EC 3.1.2.2
   H2O + Tetradecanoyl-CoA (n-C14:0CoA) => Coenzyme A + H+ + Tetradecanoate (n-C14:0)  (cytosol)
   Genes: WP_083827031.1

10. Fatty-acid-CoA ligase (tetradecenoate transport via vectoral Co-A coupling) (FACOAL141t2pp)
   ATP [cytosol] + Coenzyme A [cytosol] + H+ [periplasm] + Tetradecenoate (n-C14:1) [periplasm] => AMP [cytosol] + H+ [cytosol] + Diphosphate [cytosol] + Tetradecenoyl-CoA (n-C14:1CoA) [cytosol]
   Genes: WP_010119562.1 or WP_010120362.1 or WP_010121333.1 or WP_010121909.1 or WP_010122478.1

11. Fatty-acid-CoA thioesterase (tetradecenoate) (FACOAE141)
   H2O + Tetradecenoyl-CoA (n-C14:1CoA) => Coenzyme A + H+ + Tetradecenoate (n-C14:1)  (cytosol)

12. Fatty-acid-CoA ligase (hexadecanoate transport via vectoral Co-A coupling) (FACOAL160t2pp)
   ATP [cytosol] + Coenzyme A [cytosol] + H+ [periplasm] + Hexadecanoate (n-C16:0) [periplasm] => AMP [cytosol] + H+ [cytosol] + Palmitoyl-CoA (n-C16:0CoA) [cytosol] + Diphosphate [cytosol]
   Genes: WP_010119562.1 or WP_010120362.1 or WP_010121333.1 or WP_010121909.1 or WP_010122478.1

13. Fatty-acid-CoA thioesterase (hexadecanoate) (FACOAE160), EC 3.1.2.22
   H2O + Palmitoyl-CoA (n-C16:0CoA) => Coenzyme A + H+ + Hexadecanoate (n-C16:0)  (cytosol)
   Genes: WP_083827031.1

14. Fatty-acid-CoA ligase (hexadecenoate transport via vectoral Co-A coupling) (FACOAL161t2pp)
   ATP [cytosol] + Coenzyme A [cytosol] + H+ [periplasm] + Hexadecenoate (n-C16:1) [periplasm] => AMP [cytosol] + H+ [cytosol] + Hexadecenoyl-CoA (n-C16:1CoA) [cytosol] + Diphosphate [cytosol]
   Genes: WP_010119562.1 or WP_010120362.1 or WP_010121333.1 or WP_010121909.1 or WP_010122478.1

15. Fatty-acid-CoA thioesterase (hexadecenoate) (FACOAE161)
   H2O + Hexadecenoyl-CoA (n-C16:1CoA) => Coenzyme A + H+ + Hexadecenoate (n-C16:1)  (cytosol)
   Genes: WP_083827031.1

16. Fatty-acid-CoA ligase (octadecanoate transport via vectoral Co-A coupling) (FACOAL180t2pp)
   ATP [cytosol] + Coenzyme A [cytosol] + H+ [periplasm] + Octadecanoate (n-C18:0) [periplasm] => AMP [cytosol] + H+ [cytosol] + Diphosphate [cytosol] + Stearoyl-CoA (n-C18:0CoA) [cytosol]
   Genes: WP_010119562.1 or WP_010120362.1 or WP_010121333.1 or WP_010121909.1 or WP_010122478.1

17. Fatty-acid-CoA thioesterase (octadecanoate) (FACOAE180), EC 3.1.2.2
   H2O + Stearoyl-CoA (n-C18:0CoA) => Coenzyme A + H+ + Octadecanoate (n-C18:0)  (cytosol)

18. Fatty-acid-CoA ligase (octadecenoate transport via vectoral Co-A coupling) (FACOAL181t2pp)
   ATP [cytosol] + Coenzyme A [cytosol] + H+ [periplasm] + Octadecenoate (n-C18:1) [periplasm] => AMP [cytosol] + H+ [cytosol] + Octadecenoyl-CoA (n-C18:1CoA) [cytosol] + Diphosphate [cytosol]
   Genes: WP_010119562.1 or WP_010120362.1 or WP_010121333.1 or WP_010121909.1 or WP_010122478.1

19. Fatty-acid-CoA ligase (hexanoate transport via vectoral Co-A coupling) (FACOAL60t2pp)
   ATP [cytosol] + Coenzyme A [cytosol] + H+ [periplasm] + Hexanoate (n-C6:0) [periplasm] => AMP [cytosol] + H+ [cytosol] + Hexanoyl-CoA (n-C6:0CoA) [cytosol] + Diphosphate [cytosol]
   Genes: WP_010119562.1 or WP_010120362.1 or WP_010121333.1 or WP_010121909.1 or WP_010122478.1

20. Fatty-acid-CoA ligase (octanoate transport via vectoral Co-A coupling) (FACOAL80t2pp)
   ATP [cytosol] + Coenzyme A [cytosol] + H+ [periplasm] + Octanoate (n-C8:0) [periplasm] => AMP [cytosol] + H+ [cytosol] + Octanoyl-CoA (n-C8:0CoA) [cytosol] + Diphosphate [cytosol]
   Genes: WP_010119562.1 or WP_010120362.1 or WP_010121333.1 or WP_010121909.1 or WP_010122478.1

21. Glucosamine-1-phosphate N-acetyltransferase (G1PACT), EC 2.3.1.157
   Acetyl-CoA + D-Glucosamine 1-phosphate => N-Acetyl-D-glucosamine 1-phosphate + Coenzyme A + H+  (cytosol)
   Genes: WP_010119468.1

22. UDP-N-acetylglucosamine diphosphorylase (UAGDP), EC 2.7.7.23
   N-Acetyl-D-glucosamine 1-phosphate + H+ + UTP => Diphosphate + UDP-N-acetyl-D-glucosamine  (cytosol)
   Genes: WP_010119468.1

23. UDP-N-acetylglucosamine 1-carboxyvinyltransferase (UAGCVT), EC 2.5.1.7
   Phosphoenolpyruvate + UDP-N-acetyl-D-glucosamine => Phosphate + UDP-N-acetyl-3-O-(1-carboxyvinyl)-D-glucosamine  (cytosol)
   Genes: WP_010122846.1

24. UDP-N-acetylenolpyruvoylglucosamine reductase (UAPGR), EC 1.3.1.98
   H+ + Nicotinamide adenine dinucleotide phosphate - reduced + UDP-N-acetyl-3-O-(1-carboxyvinyl)-D-glucosamine => Nicotinamide adenine dinucleotide phosphate + UDP-N-acetylmuramate  (cytosol)
   Genes: WP_010120947.1

25. UDP-N-acetylmuramoyl-L-alanine synthetase (UAMAS), EC 6.3.2.8
   L-Alanine + ATP + UDP-N-acetylmuramate => ADP + H+ + Phosphate + UDP-N-acetylmuramoyl-L-alanine  (cytosol)
   Genes: WP_010122239.1

26. UDP-N-acetylmuramoyl-L-alanyl-D-glutamate synthetase (UAMAGS), EC 6.3.2.9
   ATP + D-Glutamate + UDP-N-acetylmuramoyl-L-alanine => ADP + H+ + Phosphate + UDP-N-acetylmuramoyl-L-alanyl-D-glutamate  (cytosol)
   Genes: WP_010122245.1

27. UDP-N-acetylmuramoyl-L-alanyl-D-glutamyl-meso-2,6-diaminopimelate synthetase (UAAGDS), EC 6.3.2.13
   Meso-2,6-Diaminoheptanedioate + ATP + UDP-N-acetylmuramoyl-L-alanyl-D-glutamate => ADP + H+ + Phosphate + UDP-N-acetylmuramoyl-L-alanyl-D-gamma-glutamyl-meso-2,6-diaminopimelate  (cytosol)
   Genes: WP_010121082.1 or WP_083827118.1

28. Alpha-D-glucose cytidylyltransferase (G1PCTYT), EC 2.7.7.33
   CTP + D-Glucose 1-phosphate + H+ <=> Diphosphate + CDP-glucose  (cytosol)

29. CDP glucose 4 6 dehydratase (CDPGLC46DH), EC 4.2.1.45
   CDP-glucose => H2O + CDP-4-dehydro-6-deoxy-D-glucose  (cytosol)

30. CDP 4 dehydro 6 deoxyglucose reductase (CDP4D6DGLCRx)
   H+ + Nicotinamide adenine dinucleotide - reduced + CDP-4-dehydro-6-deoxy-D-glucose => H2O + Nicotinamide adenine dinucleotide + CDP-4-dehydro-3-6-dideoxy-D-glucose  (cytosol)

31. CDP abequose synthase (CDPABEQS)
   H+ + Nicotinamide adenine dinucleotide - reduced + CDP-4-dehydro-3-6-dideoxy-D-glucose => Nicotinamide adenine dinucleotide + CDP-abequose  (cytosol)

32. Abequosyl transferase (UDCPAT)
   CDP-abequose + Undecaprenyl diphosphate galactose-rhamnose-mannose => CDP + H+ + Undecaprenyl diphosphate galactose-rhamnose-mannose-abequose  (cytosol)

33. O-antigen Acetyl-Transferase (OACT)
   Acetyl-CoA + Undecaprenyl diphosphate galactose-rhamnose-mannose-abequose => Coenzyme A + Undecaprenyl diphosphate galactose-rhamnose-mannose-abequose-acetyl  (cytosol)

34. Glucose-1-phosphate thymidylyltransferase (G1PTT), EC 2.7.7.24
   DTTP + D-Glucose 1-phosphate + H+ => DTDPglucose + Diphosphate  (cytosol)
   Genes: WP_010120858.1

35. DTDPglucose 4,6-dehydratase (TDPGDH), EC 4.2.1.46
   DTDPglucose => DTDP-4-dehydro-6-deoxy-D-glucose + H2O  (cytosol)
   Genes: WP_010120868.1 or WP_010122807.1

36. DTDP-4-dehydrorhamnose 3,5-epimerase (TDPDRE), EC 5.1.3.13
   DTDP-4-dehydro-6-deoxy-D-glucose => DTDP-4-dehydro-6-deoxy-L-mannose  (cytosol)
   Genes: WP_010120859.1

37. DTDP-4-dehydrorhamnose reductase (TDPDRR), EC 1.1.1.133
   DTDP-4-dehydro-6-deoxy-L-mannose + H+ + Nicotinamide adenine dinucleotide phosphate - reduced => DTDP-L-rhamnose + Nicotinamide adenine dinucleotide phosphate  (cytosol)
   Genes: WP_040429985.1

38. Rhamnosyl transferase (UDCPRT)
   DTDP-L-rhamnose + Undecaprenyl diphosphate galactose => DTDP + H+ + Undecaprenyl diphosphate galactose-rhamnose  (cytosol)

39. Mannosyl transferase (UDCPMT)
   GDP-D-mannose + Undecaprenyl diphosphate galactose-rhamnose => GDP + H+ + Undecaprenyl diphosphate galactose-rhamnose-mannose  (cytosol)

40. UTP-glucose-1-phosphate uridylyltransferase (irreversible) (GALUi), EC 2.7.7.9
   D-Glucose 1-phosphate + H+ + UTP => Diphosphate + UDPglucose  (cytosol)
   Genes: WP_083827012.1

41. UDPglucose 6-dehydrogenase (UDPGD), EC 1.1.1.22
   H2O + 2 Nicotinamide adenine dinucleotide + UDPglucose => 3 H+ + 2 Nicotinamide adenine dinucleotide - reduced + UDP-D-glucuronate  (cytosol)
   Genes: WP_010120501.1

42. Glutamine-fructose-6-phosphate transaminase (GF6PTA), EC 2.6.1.16
   D-Fructose 6-phosphate + L-Glutamine => D-Glucosamine 6-phosphate + L-Glutamate  (cytosol)
   Genes: WP_010119949.1

43. Glutamate racemase (GLUR), EC 5.1.1.3
   D-Glutamate <=> L-Glutamate  (cytosol)
   Genes: WP_010121899.1

44. Myo-inositol 1-phosphatase (MI1PP), EC 3.1.3.25
   H2O + 1D-myo-Inositol 1-phosphate => Myo-Inositol + Phosphate  (cytosol)
   Genes: WP_010118778.1 or WP_010121983.1 or WP_010122176.1

45. Undecaprenyl-diphosphatase (UDCPDP)
   H2O + Undecaprenyl diphosphate => H+ + Phosphate + Undecaprenyl phosphate  (cytosol)
   Genes: WP_010118533.1

46. Undecaprenol-phosphate galactosephosphotransferase (UDCPGT)
   2 H+ + Undecaprenyl phosphate + UDPgalactose => UMP + Undecaprenyl diphosphate galactose  (cytosol)

47. Undecaprenyl phosphate transport (external to cytoplasm) (UDCPPtexi)
   Undecaprenyl phosphate [extracellular space] => Undecaprenyl phosphate [cytosol]

48. GDP-mannose phyrophosphatase (GDPMNP), EC 3.6.1.21
   GDP-D-mannose + H2O => GMP + 2 H+ + D-Mannose 1-phosphate  (cytosol)

49. Mannose-1-phosphate guanylyltransferase (GDP) (MAN1PT2), EC 2.7.7.22
   GDP + H+ + D-Mannose 1-phosphate => GDP-D-mannose + Phosphate  (cytosol)
   Genes: WP_010119699.1